Organism: Musa acuminata
Source: MapMan bin assignment (PLAZA 5.0)

Genes assigned to this bin (3):
- Ma02_g13190
- Ma11_g01010
- Ma04_g32110

MapMan bin: Protein homeostasis > ubiquitin-proteasome system > 26S proteasome > 19S regulatory particle > non-ATPase components > regulatory component RPN10
Identifier: 19.2.5.2.2.9
Parent bin: Protein homeostasis > ubiquitin-proteasome system > 26S proteasome > 19S regulatory particle > non-ATPase components
